Regulon: Bv_002510_sgmx targets
Species: Beta vulgaris
Database: PlantRegMap
Method: promoter scan with the factor's binding motif, no further support

Genes with the motif in their promoter (599):
Bv8_187650_ktxm, Bv5_124151z1696, Bv6_152940_miai, Bv2_024780_oacf, Bv7_161030_qzxz, Bv1_012450_wyhf, Bv8_200750_cpfn, Bv1_011840_xsqo, Bv6_143610_xptg, Bv3_051820_nxmx, Bv7_163820_rrim, Bv7_161911z2332, Bv5_100090_ftuu, Bv4_097000_hmgm, Bv3_047980_ftmn, Bv5_117530_sxmu, Bv9_226001z3376, Bv9_223190_cppa, Bv3_057990_odqf, Bv1_001020_jkmf, Bv9_224901z3345, Bv8_191520_taqn, Bv6_135420_pesy, Bv9_203920_xdop, Bv7_159480_mizc,
Bv4_086420_hqgp, Bv1_004050_rawf, Bv_024571z2138, Bv8_185110_tyjs, Bv2_046780_sfha, Bv6_127970_uxkw, Bv6_142730_sojk, Bv_008060_ujgo, Bv1_011030_pzmq, Bv8_180900_cygy, Bv_007880_mscr, Bv5_105510_nqjm, Bv6_137970_zweq, Bv8_188881z2852, Bv5_118420_dtwq, Bv7_175800_ycqe, Bv7_163910_yxco, Bv6_136420_wgyk, Bv2_031010_kwnt, Bv_024351z2093, Bv_030971z3685, Bv8_190460_kyrm, Bv4_083710_zqha, Bv2_036880_ugrg, Bv4_089100_jhnr,
Bv6_131000_xxzs, Bv3_058011z741, Bv_004381z144, Bv8_185901z2735, Bv4_096360_rzhf, Bv2_028610_jppd, Bv3_060140_qndu, Bv8_198720_xjoi, Bv9_211410_kzca, Bv5_107680_opkg, Bv_007210_orig, Bv4_084770_kgax, Bv9_212401z3276, Bv_002071z66, Bv4_072490_ozoq, Bv4_095790_kscz, Bv8_187910_woqj, Bv7_162780_jhfn, Bv8_188670_muyj, Bv7_178370_zkfo, Bv7_162010_thhe, Bv6_132980_satj, Bv2_027100_wurp, Bv4_096531z1279, Bv2_033230_pjyu,
Bv9_203570_geqf, Bv4_095800_rgfa, Bv_012080_sqjh, Bv4_077340_doya, Bv_020961z1444, Bv5_103270_xkuj, Bv5_123440_okkk, Bv2_033270_kaqs, Bv8_181470_emae, Bv7_170130_eynj, Bv7_175160_upkn, Bv7_164610_tfja, Bv2_039190_cqjs, Bv5_127040_gxzp, Bv6_137530_mjac, Bv8_189980_dfhu, Bv8_199380_cudx, Bv2_047620_ppjr, Bv6_143860_zgan, Bv4_091260_sroh, Bv7_174690_ktso, Bv1_004480_nwto, Bv5_117740_dzme, Bv4_092140_mwci, Bv9_209150_xzcu,
Bv7_166740_qgxo, Bv7_164670_enyn, Bv8_184770_ifjr, Bv9_221460_zwrp, Bv1_001420_jfuq, Bv8_195300_puof, Bv5_126050_qnfy, Bv3_057960_gant, Bv8_182450_hisu, Bv2_041830_atex, Bv4_088110_efqj, Bv_022740_fgwp, Bv1_008300_trzc, Bv9_221250_jhjr, Bv4_080910_dhjk, Bv3_053520_tywj, Bv4_074930_mers, Bv7_170360_zgza, Bv6_141080_tcjf, Bv3_057331z727, Bv4_085470_xxgw, Bv8_201810_qdzz, Bv_019521z1199, Bv8_190170_mzpf, Bv3_049060_iyqe,
Bv7_175930_dpqw, Bv_015580_efrj, Bv6_144571z2067, Bv5_101220_gwan, Bv_000901z23, Bv2_033610_cqxz, Bv5_123770_zche, Bv3_067520_ppjj, Bv4_086180_naik, Bv1_012880_gzfq, Bv5_102820_sdnn, Bv5_100900_rehy, Bv2_023570_xxaq, Bv4_097280_uiny, Bv9_207740_geco, Bv_002070_optq, Bv2_043100_ehwi, Bv_026031z2453, Bv7_164021z2400, Bv2_047390_ygze, Bv9_204740_wqnk, Bv8_194060_eeyd, Bv7_171650_znyz, Bv2_043980_ckno, Bv5_098830_ywyo,
Bv3_051320_dudg, Bv9_212410_emws, Bv6_133430_gxzr, Bv_036001z5352, Bv6_146380_hypt, Bv_004260_grqa, Bv_009440_ixgw, Bv_016591z619, Bv5_105440_sokw, Bv6_134360_tyde, Bv6_131920_ekns, Bv1_016110_ghsy, Bv8_189990_jkdy, Bv9_204810_fain, Bv6_153980_hihh, Bv5_107770_cqzs, Bv4_095910_pudk, Bv_022121z1658, Bv2_031280_uige, Bv_033371z4433, Bv9_211850_dgqj, Bv4_087670_eqta, Bv8_195030_xfag, Bv_019441z1164, Bv_038050_pcoe,
Bv_040490_jkqa, Bv3_069340_itxk, Bv2_027080_zdoy, Bv5_101500_mrdf, Bv7_177361z2622, Bv6_133510_sywa, Bv6_144341z2056, Bv5_100670_wadm, Bv1_010360_wtoh, Bv5_114650_hiep, Bv3_058080_fkgu, Bv_020910_deuq, Bv_037021z5779, Bv6_145681z2107, Bv_014720_pzck, Bv6_127440_daxq, Bv_041421z7924, Bv9_208000_fcya, Bv3_062951z805, Bv2_042010_hnmk, Bv5_120230_imkw, Bv4_095090_knhe, Bv4_079360_xhxe, Bv9_209230_cxpu, Bv_005800_ppiw,
Bv9_219230_nsuf, Bv2_027760_yeti, Bv3_062690_frhf, Bv9_218310_eope, Bv1_006590_xhte, Bv_001491z40, Bv_010230_dhga, Bv1_001800_pxgh, Bv3_058840_uoxq, Bv6_135920_agmc, Bv1_004090_exom, Bv8_195340_ndws, Bv3_056200_gsfa, Bv9_215060_ajar, Bv4_094830_yuag, Bv5_116420_qdug, Bv2_045770_fjxp, Bv9_211290_chfe, Bv6_141021z1913, Bv2_026960_hzce, Bv_001550_hzdz, Bv_018620_gnsh, Bv1_009980_fpdy, Bv4_094410_gszm, Bv2_024750_cqqc,
Bv6_129840_ycng, Bv7_173510_kuhu, Bv5_119440_etcj, Bv7_177920_rjka, Bv2_033510_wdgy, Bv8_183100_jmyj, Bv4_079990_duqz, Bv7_180480_gezh, Bv9_218440_qnyp, Bv1_010750_sghe, Bv9_215870_iypd, Bv_014610_zthk, Bv8_182630_efmo, Bv3_064910_jhrt, Bv3_070290_ogqu, Bv_033531z4487, Bv5_120760_hefk, Bv4_086871z1090, Bv_020951z1440, Bv2_037831z456, Bv9_217930_tufz, Bv3_062560_kcar, Bv_012970_tpju, Bv3_069420_fufw, Bv4_072880_cksm,
Bv8_187040_xyhf, Bv1_013630_pcat, Bv_016441z606, Bv_008730_qony, Bv1_012040_sgry, Bv8_192470_chsm, Bv5_124610_jfkc, Bv2_038881z494, Bv5_112130_sscq, Bv_011680_xzig, Bv4_085651z1062, Bv1_018730_rzfg, Bv9_220280_uokx, Bv8_191000_nnca, Bv2_029890_gxek, Bv6_147780_sxrd, Bv7_178401z2648, Bv8_198790_fcma, Bv1_017140_fmrj, Bv3_069391z887, Bv8_185610_gffg, Bv4_077040_zyrf, Bv_008171z252, Bv5_114780_kdtp, Bv3_057210_exji,
Bv2_031750_rqdc, Bv3_070570_dtkw, Bv9_207420_eind, Bv2_047260_hzch, Bv_032591z4135, Bv4_092620_mtkg, Bv5_099050_ftxj, Bv1_002590_nyks, Bv6_137190_ntog, Bv1_011130_tyza, Bv6_148690_cwdk, Bv6_141050_tjei, Bv_005911z182, Bv9_216860_tmjz, Bv_002600_mhch, Bv8_199451z2948, Bv6_132580_zkyr, Bv2_040650_gupr, Bv7_165660_efzf, Bv7_180491z2688, Bv9_209760_itrt, Bv7_159390_suoj, Bv_000260_qxfh, Bv6_134880_njof, Bv3_065170_yrgo,
Bv_027311z2736, Bv5_106490_fawt, Bv_027101z2694, Bv9_214200_rtru, Bv8_195330_sorc, Bv2_039520_zsrx, Bv_003300_iwmx, Bv_023721z2006, Bv9_214770_yxcg, Bv8_198540_yocn, Bv2_030100_xyfu, Bv2_031600_cpdm, Bv4_084350_erjh, Bv9_212440_joxo, Bv3_069960_onws, Bv2_039510_hywu, Bv9_216920_hwem, Bv6_139751z1881, Bv_004271z138, Bv_022241z1691, Bv3_066230_iacd, Bv4_084300_ckkx, Bv1_009530_rznm, Bv7_161061z2307, Bv3_062660_ecfo,
Bv4_074390_ourj, Bv2_025570_aetz, Bv6_133520_ayus, Bv5_126260_ftue, Bv7_162520_mfxz, Bv6_131331z1805, Bv6_140291z1898, Bv4_091280_sfzp, Bv7_174450_prka, Bv2_029290_wqtu, Bv_013240_gpfq, Bv6_151960_yixz, Bv8_185120_ngyr, Bv7_166190_cmyu, Bv_017371z760, Bv2_040300_xrpk, Bv2_047701z672, Bv1_016550_mfjd, Bv5_121000_kpyy, Bv2_038971z499, Bv8_188421z2832, Bv4_075210_ifgr, Bv8_199470_qmpw, Bv7_178070_ynmu, Bv7_170451z2589,
Bv7_161450_dxky, Bv4_092370_cxsc, Bv5_102380_otmn, Bv4_094151z1200, Bv9_207150_qsws, Bv7_159160_zgup, Bv5_111000_ncra, Bv4_091750_rown, Bv3_066400_kpyc, Bv4_089410_cssp, Bv5_111471z1531, Bv6_146390_yezp, Bv_000180_gfzt, Bv_042661z8869, Bv1_002120_hdgf, Bv3_058420_iwoi, Bv6_135480_ktgm, Bv_042471z8695, Bv1_003960_dren, Bv2_029710_dytg, Bv1_012650_corr, Bv2_047140_szjp, Bv3_065150_jnsm, Bv1_009620_irrt, Bv3_067720_fihx,
Bv_015940_jrzz, Bv_004550_dzif, Bv_027660_dfms, Bv6_149110_dpky, Bv4_076120_zurh, Bv4_081530_kikr, Bv3_051610_zttw, Bv4_094860_amgu, Bv5_115000_exyn, Bv8_183480_emcq, Bv8_198730_khqq, Bv8_192460_rjtm, Bv1_014060_gwsx, Bv8_190620_hfmn, Bv9_215920_khns, Bv7_156651z2267, Bv2_030830_qcxu, Bv7_173940_axnz, Bv8_193790_xrnh, Bv_007450_ojfj, Bv6_127570_zmtd, Bv9_213230_caoj, Bv3_070051z911, Bv7_159351z2285, Bv1_022961z321,
Bv9_216210_yetr, Bv2_041390_fjuq, Bv1_003360_mzed, Bv7_156790_fwwi, Bv5_112000_gopc, Bv9_204751z3031, Bv9_207161z3094, Bv_038851z6591, Bv4_081511z977, Bv3_066950_itpc, Bv7_177620_jcem, Bv1_010770_rsxc, Bv6_137800_eycn, Bv8_199610_iiri, Bv9_222870_qpnm, Bv1_022250_yamp, Bv7_164621z2429, Bv6_148230_nsuc, Bv1_005160_cyyz, Bv2_037310_qqwg, Bv7_177360_rasf, Bv9_206671z3072, Bv2_032070_frcn, Bv6_155170_umck, Bv9_220520_simc,
Bv8_200030_pkyf, Bv7_164080_zgnq, Bv5_123460_awqj, Bv1_020940_guem, Bv4_093460_wfhh, Bv4_095781z1250, Bv6_149220_cxrd, Bv5_109950_htjp, Bv1_018280_keaa, Bv8_199390_gudt, Bv7_169030_hqwu, Bv5_123150_tjpn, Bv9_210491z3240, Bv3_053320_ikwd, Bv5_119790_pora, Bv5_116510_aucf, Bv5_100480_xcnx, Bv6_155931z2233, Bv1_014270_zory, Bv6_156240_ynry, Bv3_062340_hpte, Bv5_098320_mkhi, Bv3_050980_ewna, Bv9_207840_wmqz, Bv4_091270_zsns,
Bv6_152420_tret, Bv9_207780_srxh, Bv5_113530_ofgq, Bv2_041690_josd, Bv2_028370_yfeg, Bv8_183040_oqud, Bv4_090590_xxzp, Bv6_140880_gatu, Bv7_160230_qscy, Bv3_067220_hrds, Bv4_082410_mmyg, Bv7_160200_gxzo, Bv4_073910_eape, Bv1_005320_xngr, Bv3_062680_mdnn, Bv1_021630_kjnk, Bv9_208431z3162, Bv8_200350_akki, Bv9_205580_jfkn, Bv6_128770_ymks, Bv7_158180_jsqu, Bv7_160950_yjzu, Bv1_011760_gtwy, Bv_004630_emyw, Bv1_019070_wyes,
Bv7_173950_zudz, Bv7_169370_ujfo, Bv1_017840_jhfd, Bv4_082200_aqse, Bv8_201171z2984, Bv8_182670_eagm, Bv_013140_rqgk, Bv2_044160_merq, Bv8_190290_tyoi, Bv8_186770_qtog, Bv5_100450_ygei, Bv6_141040_kmip, Bv2_045880_uyam, Bv1_014981z221, Bv1_016271z234, Bv9_211340_ymuh, Bv2_032420_uafc, Bv5_098660_quxe, Bv6_137730_qkxw, Bv9_206810_xzhg, Bv7_179810_aypm, Bv7_169830_sxui, Bv_012731z395, Bv9_202710_keyx, Bv_033261z4401,
Bv_007330_uham, Bv7_178410_sgjn, Bv6_140700_qxsy, Bv_006800_uesk, Bv9_206700_sciy, Bv6_140171z1893, Bv3_057820_ywaa, Bv3_065920_hxup, Bv3_049680_rihe, Bv6_156421z2261, Bv_001351z33, Bv6_137861z1841, Bv9_212420_eaqt, Bv7_180451z2686, Bv4_090960_anhi, Bv2_032880_zzcx, Bv5_109010_kqwg, Bv_001851z52, Bv_041001z7672, Bv_003070_zitj, Bv4_089810_apcj, Bv5_126630_ehhd, Bv4_079800_yfga, Bv8_194010_psrm, Bv7_170840_xzyx,
Bv2_042470_ypek, Bv7_157730_wzhn, Bv7_178030_xpot, Bv6_143581z2014, Bv8_201710_zryc, Bv5_109710_mfgh, Bv1_000840_pchj, Bv3_066180_wzmi, Bv_028101z2912, Bv3_058950_artk, Bv3_058070_ijjg, Bv9_224700_trzx, Bv2_037581z448, Bv7_172010_shku, Bv4_074620_fono, Bv1_000900_djas, Bv2_038330_kifu, Bv8_193380_nuwd, Bv6_137960_fwdt, Bv9_207161z3093, Bv_015760_irkm, Bv5_111110_ecah, Bv4_087300_efce, Bv_007930_mwxe, Bv5_099420_dudi,
Bv1_009300_pzfz, Bv2_039360_yzyu, Bv7_166291z2512, Bv_030860_twoc, Bv4_073430_tehx, Bv1_005640_zdui, Bv2_030220_eyqr, Bv8_181350_ouaf, Bv_031791z3907, Bv3_058190_qtqx, Bv9_216180_hmri, Bv7_179000_xsrk, Bv5_120530_koad, Bv2_033240_kpqu, Bv3_061210_auoq, Bv_043041z9237, Bv4_086860_rxfn, Bv9_219400_jqpq, Bv8_183520_yieu, Bv4_072760_jduk, Bv1_008730_eygk, Bv_001210_dqhn, Bv9_211811z3265, Bv8_196130_qeeq, Bv4_080230_iiuj,
Bv2_033200_kokn, Bv6_142750_smcu, Bv_032011z3949, Bv1_003420_ungn, Bv5_112730_efik, Bv2_028010_uejs, Bv7_179340_radm, Bv4_077000_omrz, Bv4_096530_ozyh, Bv5_126870_gutd, Bv_037811z6127, Bv_031861z3929, Bv4_078550_zkgu, Bv3_062110_yrpi, Bv8_194880_magc, Bv8_187080_yjhw, Bv3_058560_xygr, Bv3_063540_gqsc, Bv6_139811z1884, Bv7_162161z2337, Bv7_175900_tgyy, Bv3_067280_htpw, Bv4_082230_gqcu, Bv4_076940_hnxk
